Organism: Brevibacillus panacihumi W25. Proteins placed by automatic annotation (unreviewed entries).

Sub-pathway: (R)-pantoate from 3-methyl-2-oxobutanoate
Step 1 of 2: 3-methyl-2-oxobutanoate hydroxymethyltransferase (EC 2.1.2.11). Genes: panB (T458_01495, V6MCN8)
  (6R)-5,10-methylene-5,6,7,8-tetrahydrofolate + 3-methyl-2-oxobutanoate + H2O = 2-dehydropantoate + (6S)-5,6,7,8-tetrahydrofolate [RHEA:11824]
Step 2 of 2: 2-dehydropantoate 2-reductase (EC 1.1.1.169). Genes: T458_18530 (V6M2T8), T458_23065 (V6M6Y7), T458_17910 (V6MBT0)
  (R)-pantoate + NADP(+) = 2-dehydropantoate + NADPH + H(+) [RHEA:16233]

Sub-pathway: beta-alanine from L-aspartate
Step 1 of 1: aspartate 1-decarboxylase (EC 4.1.1.11). Genes: panD (T458_15125, V6M0W5), panD (T458_01485, V6MDN3)
  L-aspartate + H(+) = beta-alanine + CO2 [RHEA:19497]

Sub-pathway: (R)-pantothenate from (R)-pantoate and beta-alanine
Step 1 of 1: pantoate--beta-alanine ligase (AMP-forming) (EC 6.3.2.1). Genes: panC (T458_01490, V6MBR2)
  (R)-pantoate + beta-alanine + ATP = (R)-pantothenate + AMP + diphosphate + H(+) [RHEA:10912]

Pathway: (R)-pantothenate biosynthesis (cofactor biosynthesis) in Brevibacillus panacihumi W25.
